Target: Tnfrsf1a
Organism: Mus musculus (translated from human by orthology)
Evidence: text mining, prediction, high-throughput screens or automatic expansion of pathway diagrams; not curated as such by hand
Identifier: P25118
Protein name: Tumor necrosis factor receptor superfamily member 1A

Text-mined or predicted regulation:
1. Cebpg (CCAAT/enhancer-binding protein gamma) induces transcription of Tnfrsf1a [ExTRI; PMID 19523687]
2. Etv4 induces transcription of Tnfrsf1a [GEREDB; PMID 17410536]
3. Foxo3 (Forkhead box protein O3) induces transcription of Tnfrsf1a [ExTRI; PMID 19473970]
4. Ncoa2 (Nuclear receptor coactivator 2) induces transcription of Tnfrsf1a [ExTRI; PMID 15698540]
5. Nfkb1 (Nuclear factor NF-kappa-B p105 subunit) induces transcription of Tnfrsf1a [ExTRI; PMID 18990758]
6. Rel induces transcription of Tnfrsf1a [ExTRI; PMID 18990758]
7. Rela (Transcription factor p65) induces transcription of Tnfrsf1a [ExTRI; PMID 21573233]
8. Stat1 induces transcription of Tnfrsf1a [ENCODE-proximal, ExTRI, PAZAR, ReMap, DoRothEA confidence B; PMID 23376950]
9. Tp53 (Cellular tumor antigen p53) induces transcription of Tnfrsf1a [GEREDB; PMID 11314015]
10. Transcription factors without a cited paper, each regulates transcription of Tnfrsf1a: Bach1 [ARACNe-GTEx, PAZAR, DoRothEA confidence D]; Cebpd, Smad3 [ARACNe-GTEx, ReMap, DoRothEA confidence C]; Ctcf [ENCODE-distal, PAZAR, DoRothEA confidence D]; E2f1, Egr1, Gata3, Hnf4a, Tal1, Tfap2c [PAZAR, DoRothEA confidence D]; E2f7, Elf1, Etv1, Foxp2, Klf5, Lyl1, Maf, Maz, Mynn, Sp1, Zc3h8 [ReMap, DoRothEA confidence D]; Ep300, Jun, Max, Yy1 [ENCODE-distal]; Ets1, Vdr [PAZAR, ReMap, DoRothEA confidence B]; Fos, Nr3c1 [ENCODE-proximal]; Gata2 [ENCODE-distal, ENCODE-proximal, PAZAR, DoRothEA confidence D]; Znf263 [ENCODE-proximal, PAZAR, DoRothEA confidence D]
11. Phosphorylation at Ser381 by Tnf [REACH, Sparser; PMID 21724995]